# Carbon fixation in photosynthetic organisms - Mycolicibacterium senegalense
KEGG pathway msen00710
Organism: Mycolicibacterium senegalense (Prokaryotes > Bacteria > Actinomycetota > Mycolicibacterium)
Derived from the reference map by orthology, which does not show that the pathway is active here.
Class: Metabolism > Energy metabolism

CAM (Crassulacean acid metabolism), dark (module M00168, complete in this genome):
Step 1: Phosphoenolpyruvate + CO2 => Oxaloacetate. Orthophosphate + Oxaloacetate <=> H2O + Phosphoenolpyruvate + CO2 (R00345, EC 4.1.1.31). Catalysed by phosphoenolpyruvate carboxylase: ppc (K3U95_11790).
Step 2: Oxaloacetate => (S)-Malate. (S)-Malate + NAD+ <=> Oxaloacetate + NADH + H+ (R00342, EC 1.1.1.37). Catalysed by malate dehydrogenase: K3U95_20600.

Reductive pentose phosphate cycle (Calvin cycle) (module M00165, partly present):
Step 1: CO2 + D-Ribulose 1,5-bisphosphate => 3-Phospho-D-glycerate. Reaction R00024. No gene is listed for this step.
Step 2: 3-Phospho-D-glycerate => 3-Phospho-D-glyceroyl phosphate. ATP + 3-Phospho-D-glycerate <=> ADP + 3-Phospho-D-glyceroyl phosphate (R01512, EC 2.7.2.3). Catalysed by phosphoglycerate kinase: K3U95_11740.
Step 3: 3-Phospho-D-glyceroyl phosphate => D-Glyceraldehyde 3-phosphate. D-Glyceraldehyde 3-phosphate + Orthophosphate + NAD+ <=> 3-Phospho-D-glyceroyl phosphate + NADH + H+ (R01061, EC 1.2.1.12). Catalysed by glyceraldehyde 3-phosphate dehydrogenase (phosphorylating): gap (K3U95_11735), K3U95_02420.
Step 4: D-Glyceraldehyde 3-phosphate <=> Glycerone phosphate (R01015, EC 5.3.1.1). Catalysed by triosephosphate isomerase (TIM): tpiA (K3U95_11745).
Step 5: D-Glyceraldehyde 3-phosphate + Glycerone phosphate => D-Fructose 1,6-bisphosphate. D-Fructose 1,6-bisphosphate <=> Glycerone phosphate + D-Glyceraldehyde 3-phosphate (R01068, EC 4.1.2.13). Catalysed by fructose-bisphosphate aldolase, class I: K3U95_13490; fructose-bisphosphate aldolase, class II: fbaA (K3U95_03630).
Step 6: D-Fructose 1,6-bisphosphate => D-Fructose 6-phosphate. D-Fructose 1,6-bisphosphate + H2O <=> D-Fructose 6-phosphate + Orthophosphate (R00762, EC 3.1.3.11). Catalysed by fructose-1,6-bisphosphatase II: glpX (K3U95_21875).
Step 7: D-Fructose 6-phosphate + D-Glyceraldehyde 3-phosphate <=> D-Erythrose 4-phosphate + D-Xylulose 5-phosphate (R01067, EC 2.2.1.1). Catalysed by transketolase: K3U95_08930, K3U95_08935, tkt (K3U95_11840).
Step 8: D-Erythrose 4-phosphate + Glycerone phosphate => Sedoheptulose 1,7-bisphosphate. Sedoheptulose 1,7-bisphosphate <=> Glycerone phosphate + D-Erythrose 4-phosphate (R01829, EC 4.1.2.13). Catalysed by fructose-bisphosphate aldolase, class I: K3U95_13490; fructose-bisphosphate aldolase, class II: fbaA.
Step 9: From the product of step 7: D-Erythrose 4-phosphate + D-Fructose 6-phosphate => Sedoheptulose 7-phosphate + D-Glyceraldehyde 3-phosphate. Sedoheptulose 7-phosphate + D-Glyceraldehyde 3-phosphate <=> D-Erythrose 4-phosphate + D-Fructose 6-phosphate (R08575, EC 2.2.1.2). Catalysed by transaldolase: tal (K3U95_11835).
Step 10: From the product of step 8: Sedoheptulose 1,7-bisphosphate => Sedoheptulose 7-phosphate. Reaction R01845. No gene is listed for this step.
Step 11: Sedoheptulose 7-phosphate + D-Glyceraldehyde 3-phosphate <=> D-Ribose 5-phosphate + D-Xylulose 5-phosphate (R01641, EC 2.2.1.1). Catalysed by transketolase: K3U95_08930, K3U95_08935, tkt.
Step 12: D-Ribose 5-phosphate <=> D-Ribulose 5-phosphate (R01056, EC 5.3.1.6). Catalysed by ribose 5-phosphate isomerase B: K3U95_10145, K3U95_03915.
Step 13: From the product of step 11: D-Xylulose 5-phosphate => D-Ribulose 5-phosphate. D-Ribulose 5-phosphate <=> D-Xylulose 5-phosphate (R01529, EC 5.1.3.1). Catalysed by ribulose-phosphate 3-epimerase: rpe (K3U95_11635).
Step 14: D-Ribulose 5-phosphate => D-Ribulose 1,5-bisphosphate. Reaction R01523. No gene is listed for this step.

Modules complete in this genome:
- CAM (Crassulacean acid metabolism), dark (M00168)
